Organism: [Clostridium] ultunense Esp. Proteins placed by automatic annotation (unreviewed entries).

Member: 8-amino-7-oxononanoate synthase (EC 2.3.1.47). Genes: kbl (CUESP1_0471, M1YXH6)
  6-carboxyhexanoyl-[ACP] + L-alanine + H(+) = (8S)-8-amino-7-oxononanoate + holo-[ACP] + CO2 [RHEA:42288]

Pathway: biotin biosynthesis (cofactor biosynthesis) in [Clostridium] ultunense Esp.
